Reactions with no subsystem in Lutimaribacter saemankumensis DSM 28010
Subsystem of EMBL GEMs Lutimaribacter saemankumensis DSM 28010, a genome-scale metabolic model of Lutimaribacter saemankumensis DSM 28010. It holds 22 reactions and 14 genes.

1. Arsenate reductase (thioredoxin), EC 1.20.4.4
   Arsenate + Reduced thioredoxin → Arsenite + H2O + Oxidized thioredoxin  (cytosol)
   Genes: WP_090027155.1

2. 3 hydroxyacyl CoA dehydratase  3 hydroxydodecanoyl CoA
   (S)-3-Hydroxydodecanoyl-CoA ⇌ H2O + Trans Dodec 2 enoyl CoA  (cytosol)
   Genes: WP_090027439.1 or WP_090030200.1

3. Glutaredoxin reductase, EC 1.8.4.2
   Glutaredoxin (oxidized) + 2 Reduced glutathione → Glutaredoxin (reduced) + Oxidized glutathione  (cytosol)
   Genes: WP_090028779.1

4. SCYSSL
   2 Reduced glutathione + S-Sulfo-L-cysteine ⇌ L-Cysteine + Oxidized glutathione + H+ + Sulfite  (cytosol)

5. Cysteine lyase (nadph)
   L-Cysteine + H+ + NADPH → L-Alanine + Hydrogen sulfide + NADP+  (cytosol)
   Genes: WP_090025375.1

6. Biomass reaction
   0.000215957 10-Formyltetrahydrofolate + 0.497466 L-Alanine + 0.000215957 S-Adenosyl-L-methionine + 0.286451 L-Arginine + 0.233442 L-Asparagine + 0.233442 L-Aspartate + 52.4155 ATP + 0.00504062 Calcium + 0.00504062 Chloride + 0.000557809 CoA + 9.68419e-05 Co2+ + 0.129292 CTP + 0.000686609 Cu2+ + 0.0886878 L-Cysteine + 0.0253397 DATP + 0.0261638 DCTP + 0.0261638 DGTP + 0.0253397 DTTP + 0.000215957 FAD + 0.00650293 Fe2+ + 0.00756142 Fe3+ + 0.254849 L-Glutamine + 0.254849 L-Glutamate + 0.59329 Glycine + 0.208303 GTP + 47.0666 H2O + 0.0917461 L-Histidine + 0.281354 L-Isoleucine + 0.189029 Potassium + 0.436303 L-Leucine + 0.332324 L-Lysine + 0.148832 L-Methionine + 0.00840103 Magnesium + 0.000215957 5,10-Methylenetetrahydrofolate + 0.000669178 Mn2+ + 9.68419e-05 Menaquinol 8 + 0.00177318 NAD+ + 0.000432883 NADP+ + 0.179414 L-Phenylalanine + 0.214074 L-Proline + 0.000215957 Pyridoxal 5'-phosphate + 0.000215957 Riboflavin + 0.208977 L-Serine + 0.004201 Sulfate + 0.000215957 5,6,7,8-Tetrahydrofolate + 0.000215957 Thiamine diphosphate + 0.245675 L-Threonine + 0.0550478 L-Tryptophan + 0.133541 L-Tyrosine + 0.0968419 Undecaprenyl-diphospho-N-acetylmuramoyl-(N-acetylglucosamine)-L-ala-D-glu-meso-2,6-diaminopimeloyl-D-ala-D-ala + 0.139553 UTP + 0.409798 L-Valine + 0.000330231 Zinc → 52.2462 ADP + 52.2462 H+ + 52.242 Phosphate + 0.749462 Diphosphate  (cytosol)

7. 3 hydroxyacyl CoA dehydrogenase  acetoacetyl CoA
   Acetoacetyl-CoA + H+ + NADH ⇌ NAD+ + S 3 Hydroxybutyryl CoA  (cytosol)
   Genes: WP_090029135.1

8. 3 hydroxyacyl CoA dehydratase  3 hydroxybutanoyl CoA
   S 3 Hydroxybutyryl CoA ⇌ Crotonoyl-CoA + H2O  (cytosol)
   Genes: WP_090027439.1 or WP_090030200.1

9. IMP cyclohydrolase, EC 3.5.4.10
   5-Formamido-1-(5-phospho-D-ribosyl)imidazole-4-carboxamide → H2O + IMP  (cytosol)
   Genes: WP_090028937.1

10. 3-ketoacyl-CoA thiolase, EC 2.3.1.9
   3-Oxohexanoyl-CoA + CoA → Acetyl-CoA + Butanoyl-CoA  (cytosol)
   Genes: WP_090029269.1 or WP_090030184.1

11. Hydroxymethylglutaryl CoA synthase (ir), EC 2.3.3.10
   Acetoacetyl-CoA + Acetyl-CoA + H2O → CoA + H+ + Hydroxymethylglutaryl CoA  (cytosol)

12. 3-ketoacyl-CoA thiolase, EC 2.3.1.9
   3-Oxooctanoyl-CoA + CoA → Acetyl-CoA + Hexanoyl-CoA (n-C6:0CoA)  (cytosol)
   Genes: WP_090030184.1

13. 3-ketoacyl-CoA thiolase, EC 2.3.1.9
   3-Oxodecanoyl-CoA + CoA → Acetyl-CoA + Octanoyl-CoA (n-C8:0CoA)  (cytosol)
   Genes: WP_090030184.1

14. 3-ketoacyl-CoA thiolase, EC 2.3.1.9
   3-Oxododecanoyl-CoA + CoA → Acetyl-CoA + Decanoyl-CoA (n-C10:0CoA)  (cytosol)
   Genes: WP_090030184.1

15. 3-ketoacyl-CoA thiolase, EC 2.3.1.9
   3-Oxotetradecanoyl-CoA + CoA → Acetyl-CoA + Dodecanoyl-CoA (n-C12:0CoA)  (cytosol)
   Genes: WP_090030184.1

16. 3-ketoacyl-CoA thiolase, EC 2.3.1.9
   3-Oxohexadecanoyl-CoA + CoA → Acetyl-CoA + Tetradecanoyl-CoA (n-C14:0CoA)  (cytosol)
   Genes: WP_090030184.1

17. NADH oxidase, EC 1.6.3.3
   H+ + NADH + O2 → Hydrogen peroxide + NAD+  (cytosol)
   Genes: WP_090028903.1 and WP_090029803.1

18. Phosphoglycerate kinase
   3-Phospho-D-glyceroyl phosphate + ADP ⇌ 3-Phospho-D-glycerate + ATP  (cytosol)
   Genes: WP_090026208.1

19. Phosphoglycerate mutase, EC 5.4.2.12
   3-Phospho-D-glycerate ⇌ D-Glycerate 2-phosphate  (cytosol)
   Genes: WP_090029648.1

20. Cystathionine g lyase
   H2O + L Cystathionine → 2-Oxobutanoate + L-Cysteine + Ammonium  (cytosol)
   Genes: WP_090026165.1

21. Cystathionine b lyase
   H2O + L Cystathionine → L-Homocysteine + Ammonium + Pyruvate  (cytosol)
   Genes: WP_090026165.1

22. Cystathionine b synthase
   L-Homocysteine + L-Serine → H2O + L Cystathionine  (cytosol)

Genes: WP_090027155.1, WP_090025375.1, WP_090026165.1, WP_090027439.1, WP_090030200.1, WP_090028779.1, WP_090029135.1, WP_090028937.1, WP_090029269.1, WP_090030184.1, WP_090028903.1, WP_090029803.1, WP_090026208.1, WP_090029648.1